L-ascorbate biosynthesis via UDP-alpha-D-glucuronate pathway in Gavia stellata

Class: Cofactor biosynthesis. Proteins placed by automatic annotation (unreviewed entries).

Sub-pathway: L-ascorbate from UDP-alpha-D-glucuronate
Step 4 of 4: L-gulonolactone oxidase (EC 1.1.3.8). Genes: N328_08818 (A0A093FJM3)
  L-gulono-1,4-lactone + O2 = L-ascorbate + H2O2 + H(+) [RHEA:32363]
